A KEGG organism pathway
Organism: Burkholderia plantarii ATCC 43733 (Prokaryotes > Bacteria > Betaproteobacteria > Burkholderia)
The steps and any description are KEGG's general ones. This genome's genes are matched to them by orthology.

Genes:
  bpln_1g24970: Serine O-acetyltransferase [K00640; EC 2.3.1.30]
  bpln_2g00750: Serine O-acetyltransferase [K00640; EC 2.3.1.30]

Name of this pathway: Exopolysaccharide biosynthesis - Burkholderia plantarii ATCC 43733
KEGG pathway bpla00543
Class: Metabolism > Glycan biosynthesis and metabolism

Extracellular polysaccharides or exopolysaccharides (EPS) are diverse macromolecules synthesized by microorganisms and secreted into the surrounding environment. Major parts of biofilms for bacterial communities are formed by exopolysaccharides, such as colonic acid, alginate, Psl polysaccharide, poly-N-acetyl-glucosamine and vibrio polysaccharide. Other examples of EPSs include amylovoran and stewartan in plant-pathogenic bacteria, as well as industrially used xanthan.
